Organism: Halorubrum halodurans. Proteins placed by automatic annotation (unreviewed entries).

Sub-pathway: UDP from UMP (UMPK route)
Step 1 of 1: UMP kinase (EC 2.7.4.22). Genes: pyrH (DJ70_05835, A0A256ILL6)
  UMP + ATP = UDP + ADP [RHEA:24400]

Sub-pathway: CTP from UDP
Step 2 of 2: CTP synthase (glutamine hydrolyzing) (EC 6.3.4.2). Genes: pyrG (DJ70_06315, A0A256ILD4)
  UTP + L-glutamine + ATP + H2O = CTP + L-glutamate + ADP + phosphate + 2 H(+) [RHEA:26426]
  UTP + NH4(+) + ATP = CTP + ADP + phosphate + 2 H(+) [RHEA:16597]
  L-glutamine + H2O = L-glutamate + NH4(+) [RHEA:15889]

Pathway: CTP biosynthesis via de novo pathway (pyrimidine metabolism) in Halorubrum halodurans.
